Photosynthesis > photophosphorylation > cyclic electron flow > PGR5-PGRL1 complex
Aegilops tauschii, MapMan bin assignment (PLAZA 5.0)

Identifier: 1.1.6.1
Parent bin: Photosynthesis > photophosphorylation > cyclic electron flow
Child terms with annotated genes: Photosynthesis > photophosphorylation > cyclic electron flow > PGR5-PGRL1 complex > component PGR5 (1); Photosynthesis > photophosphorylation > cyclic electron flow > PGR5-PGRL1 complex > component PGRL1 (1)

Photosynthesis > photophosphorylation > cyclic electron flow > PGR5-PGRL1 complex > component PGR5 (1):
AET7Gv20683400

Photosynthesis > photophosphorylation > cyclic electron flow > PGR5-PGRL1 complex > component PGRL1 (1):
- AET5Gv21221900
